Chorismate biosynthesis in Aspergillus campestris IBT 28561

Class: Metabolic intermediate biosynthesis. Proteins placed by automatic annotation (unreviewed entries).

Sub-pathway: chorismate from D-erythrose 4-phosphate and phosphoenolpyruvate
Step 1 of 7: 3-deoxy-7-phosphoheptulonate synthase (EC 2.5.1.54). Genes: P168DRAFT_276250 (A0A2I1CRR5)
  D-erythrose 4-phosphate + phosphoenolpyruvate + H2O = 7-phospho-2-dehydro-3-deoxy-D-arabino-heptonate + phosphate [RHEA:14717]
Step 6 of 7: 3-phosphoshikimate 1-carboxyvinyltransferase (EC 2.5.1.19); 3-dehydroquinate synthase (EC 4.2.3.4); 3-dehydroquinate dehydratase (EC 4.2.1.10); shikimate dehydrogenase (NADP(+)) (EC 1.1.1.25); shikimate kinase (EC 2.7.1.71). Genes: P168DRAFT_247475 (A0A2I1DGE6)
  3-phosphoshikimate + phosphoenolpyruvate = 5-O-(1-carboxyvinyl)-3-phosphoshikimate + phosphate [RHEA:21256]
  7-phospho-2-dehydro-3-deoxy-D-arabino-heptonate = 3-dehydroquinate + phosphate [RHEA:21968]
  3-dehydroquinate = 3-dehydroshikimate + H2O [RHEA:21096]
  shikimate + NADP(+) = 3-dehydroshikimate + NADPH + H(+) [RHEA:17737]
  shikimate + ATP = 3-phosphoshikimate + ADP + H(+) [RHEA:13121]
Step 7 of 7: chorismate synthase (EC 4.2.3.5). Genes: P168DRAFT_304412 (A0A2I1D2G2)
  5-O-(1-carboxyvinyl)-3-phosphoshikimate = chorismate + phosphate [RHEA:21020]
